Phospholipid biosynthesis in Breznakiella homolactica RmG30

Genome GCF_016616095.2 (Spirochaetota); 5 of 8 orthologous groups present.

- PlsC, 1-acyl-sn-glycerol-3-phosphate acyltransferase (COG0204; EC 2.3.1.51): JFL75_RS03595 (WP_215625334.1, 274 aa), JFL75_RS05080 (WP_223292767.1, 251 aa), JFL75_RS08295 (WP_215626216.1, 251 aa), JFL75_RS14370 (WP_215627368.1, 298 aa)
  a 1-acyl-sn-glycero-3-phosphate + an acyl-CoA = a 1,2-diacyl-sn-glycero-3-phosphate + CoA
- CdsA, CDP-diglyceride synthetase (COG0575; EC 2.7.7.41): JFL75_RS03910 (WP_215625391.1, 284 aa)
  a 1,2-diacyl-sn-glycero-3-phosphate + CTP + H(+) = a CDP-1,2-diacyl-sn-glycerol + diphosphate
- Cls, Phosphatidylserine/phosphatidylglycerophosphate/cardiolipin synthase (COG1502; EC 2.7.8.8): JFL75_RS10220 (WP_215626580.1, 511 aa), JFL75_RS18555 (WP_215628160.1, 467 aa), JFL75_RS20420 (WP_215628509.1, 513 aa)
  a CDP-1,2-diacyl-sn-glycerol + L-serine = a 1,2-diacyl-sn-glycero-3-phospho-L-serine + CMP + H(+)
- PgsA, Phosphatidylglycerophosphate synthase (COG0558; EC 2.7.8.5): JFL75_RS17620 (WP_215627987.1, 261 aa), JFL75_RS17625 (WP_215627988.1, 196 aa)
  a CDP-1,2-diacyl-sn-glycerol + sn-glycerol 3-phosphate = a 1,2-diacyl-sn-glycero-3-phospho-(1'-sn-glycero-3'-phosphate) + CMP + H(+)
- PgpB, Membrane-associated phospholipid phosphatase (COG0671; EC 3.1.3.27): JFL75_RS05370 (WP_215625660.1, 256 aa), JFL75_RS10075 (WP_215626555.1, 312 aa), JFL75_RS18190 (WP_215628093.1, 192 aa)
  a 1,2-diacyl-sn-glycero-3-phospho-(1'-sn-glycero-3'-phosphate) + H2O = a 1,2-diacyl-sn-glycero-3-phospho-(1'-sn-glycerol) + phosphate
Not found in this genome: PlsB (COG2937), Psd (COG0688), PgpA (COG1267)
